superpathway of C28 brassinosteroid biosynthesis

Organism: Dioscorea rotundata
Source: DrotundataCyc enzyme list, placed on PMN pathways by enzyme name (computationally predicted pathway/genome database)

Identifier: PWY-6544
Sub-pathways: brassinosteroid biosynthesis II
Evidence in the reference record: experimental
References: PMID 17138693, 12529536

Summary (from the reference record of this pathway):
Brassinosteroids (BRs) are steroidal hormones that regulate the growth and development of plants. The most abundant and widely occurring BRs are C28 steroids, and among them, brassinolide (BL) is the most biologically active one. The biosynthesis pathway of BL was initially elucidated by extensive metabolic studies which suggested parallel-branched pathways, namely the early and late C-6 oxidation pathways (brassinosteroid biosynthesis I). In all plant species examined to date, the 6-deoxo intermediates are predominant indicating that the late C-6 oxidation branch is the main route. Following the identification and biochemical characterization of CYP P450s involved in BR biosynthesis, an early C-22 oxidation branch (brassinosteroid biosynthesis II) was proposed which was indicated to be the dominant route leading to BL biosynthesis. More recently, a new shortcut via C-23 hydroxylation following C-22 oxidation was demonstrated (brassinosteroid biosynthesis II). Additional modifications (for example, lactonization) of the intermediates have also been reported [PMID 18685225]. The BL biosynthesis pathway may be best represented as a grid where substantial interconnections between the different proposed routes exist [PMID 17138693, 12529536].

Reaction steps:
1. H+ + teasterone + NADPH + dioxygen => 7-oxateasterone + NADP+ + H2O (EC 1.14.13; RXN-11537)
   no enzyme is linked to this step in the database
2. 7-oxateasterone => 7-oxatyphasterol (RXN-11539)
   no enzyme is linked to this step in the database
3. H+ + typhasterol + NADPH + dioxygen => 7-oxatyphasterol + NADP+ + H2O (EC 1.14.13; RXN-11538)
   no enzyme is linked to this step in the database
[brassinosteroid biosynthesis II]
4. campesterol => campest-4-en-3β-ol (EC 5.3.3.1; RXN-709)
   no enzyme is linked to this step in the database
5. campest-4-en-3β-ol + NAD+ => campest-4-en-3-one + NADH + H+ (EC 1.1.1.357; RXN-710)
   no enzyme is linked to this step in the database
6. H+ + campest-4-en-3-one + dioxygen + NADPH => (22α)-hydroxy-campest-4-en-3-one + H2O + NADP+ (EC 1.14.13; RXN-4231)
   enzyme: campest-4-en-3-one hydroxylase, encoded by DRNTG_32552, DRNTG_33897, DRNTG_33899, DRNTG_13721, DRNTG_16937, DRNTG_16943, DRNTG_20379, DRNTG_20380, DRNTG_20381, DRNTG_29234, DRNTG_07410, DRNTG_07412
7. H+ + campesterol + dioxygen + NADPH => (22α)-hydroxy-campesterol + H2O + NADP+ (EC 1.14.13; RXN-4225)
   enzyme: campesterol,NADPH:oxygen oxidoreductase, encoded by DRNTG_32552, DRNTG_33897, DRNTG_33899, DRNTG_13721, DRNTG_16937, DRNTG_16943, DRNTG_20379, DRNTG_20380, DRNTG_20381, DRNTG_29234, DRNTG_07410, DRNTG_07412
8. (22α)-hydroxy-campesterol + an oxidized electron carrier => (22α)-hydroxy-campest-4-en-3-one + a reduced two electron carrier (EC 1.1.99; RXN-4226)
   no enzyme is linked to this step in the database
9. H+ + (22α)-hydroxy-campest-4-en-3-one + NADPH => (22S,24R)-22-hydroxy-5α-ergostan-3-one + NADP+ (EC 1.3.1; RXN-4229)
   no enzyme is linked to this step in the database
   follows step 6
10. H+ + campest-4-en-3-one + NADPH => (5α)-campestan-3-one + NADP+ (EC 1.3.1; RXN-711)
   no enzyme is linked to this step in the database
   follows step 5
11. H+ + (5α)-campestan-3-one + dioxygen + NADPH => (22S,24R)-22-hydroxy-5α-ergostan-3-one + H2O + NADP+ (EC 1.14.13; RXN-4230)
   no enzyme is linked to this step in the database
12. (22S,24R)-22-hydroxy-5α-ergostan-3-one + a reduced two electron carrier => 6-deoxocathasterone + an oxidized electron carrier (EC 1.1; RXN-4228)
   no enzyme is linked to this step in the database
   follows step 9
13. (5α)-campestan-3-one + a reduced two electron carrier => campestanol + an oxidized electron carrier (EC 1.1; RXN-712)
   no enzyme is linked to this step in the database
   follows step 10
14. H+ + campestanol + dioxygen + NADPH => 6-deoxocathasterone + H2O + NADP+ (EC 1.14.13; RXN-773)
   enzyme: campestanol hydroxylase, encoded by DRNTG_32552, DRNTG_33897, DRNTG_33899, DRNTG_13721, DRNTG_16937, DRNTG_16943, DRNTG_20379, DRNTG_20380, DRNTG_20381, DRNTG_29234, DRNTG_07410, DRNTG_07412
15. 6-deoxocathasterone + dioxygen + a reduced two electron carrier => 6-deoxoteasterone + H2O + an oxidized electron carrier (EC 1.14.99; RXN-774)
   enzyme: 6-deoxocathasterone hydroxylase, encoded by DRNTG_11640
   follows step 12
16. 6-deoxoteasterone + an oxidized electron carrier => 3-dehydro-6-deoxoteasterone + a reduced two electron carrier (EC 1.1; RXN-775)
   no enzyme is linked to this step in the database
17. (22S,24R)-22-hydroxy-5α-ergostan-3-one + dioxygen + NADPH + H+ => 3-dehydro-6-deoxoteasterone + NADP+ + H2O (EC 1.14.13.112; RXN-11101)
   enzyme: (22S)-22-hydroxy-5alpha-campestan-3-one C-23 hydroxylase, encoded by DRNTG_32549, DRNTG_19786
   follows step 9
18. H+ + (22α)-hydroxy-campest-4-en-3-one + NADPH + dioxygen => (22R,23R)-22,23-dihydroxy-campest-4-en-3-one + NADP+ + H2O (EC 1.14.13; RXN-11530)
   enzyme: (22S)-22-hydroxy-campest-4-en-3-one C-23 hydroxylase, encoded by DRNTG_32549, DRNTG_19786
   follows step 8
19. H+ + (22α)-hydroxy-campesterol + NADPH + dioxygen => (22R,23R)-22,23-dihydroxycampesterol + NADP+ + H2O (EC 1.14.13; RXN-11529)
   enzyme: (22S)-22-hydroxy-campesterol C-23 hydroxylase, encoded by DRNTG_32549, DRNTG_19786
   follows step 7
20. (22R,23R)-22,23-dihydroxycampesterol + an oxidized electron carrier => (22R,23R)-22,23-dihydroxy-campest-4-en-3-one + a reduced two electron carrier (EC 1.1.99; RXN-11533)
   no enzyme is linked to this step in the database
21. (22R,23R)-22,23-dihydroxy-campest-4-en-3-one + a reduced two electron carrier => 3-dehydro-6-deoxoteasterone + an oxidized electron carrier (EC 1.1; RXN-11534)
   no enzyme is linked to this step in the database
   follows step 18
22. 3-dehydro-6-deoxoteasterone + a reduced two electron carrier => 6-deoxotyphasterol + an oxidized electron carrier (EC 1.1; RXN-776)
   no enzyme is linked to this step in the database
   follows step 17, 16
23. a reduced two electron carrier + (22S,24R)-22-hydroxy-5α-ergostan-3-one => 3-epi-6-deoxocathasterone + an oxidized electron carrier (EC 1.1.99; RXN-11532)
   no enzyme is linked to this step in the database
   follows step 9
24. H+ + 3-epi-6-deoxocathasterone + NADPH + dioxygen => 6-deoxotyphasterol + NADP+ + H2O (EC 1.14.13; RXN-11531)
   enzyme: 3-epi-6-deoxocathasterone C-23 hydroxylase, encoded by DRNTG_32549, DRNTG_19786

Genes (15): DRNTG_32552, DRNTG_33897, DRNTG_33899, DRNTG_13721, DRNTG_16937, DRNTG_16943, DRNTG_20379, DRNTG_20380, DRNTG_20381, DRNTG_29234, DRNTG_07410, DRNTG_07412, DRNTG_11640, DRNTG_32549, DRNTG_19786
